Homologous recombination - Pseudomonas hormoni
KEGG pathway phom03440
Organism: Pseudomonas hormoni (Prokaryotes > Bacteria > other Gammaproteobacteria > Pseudomonas)
The steps and any description are KEGG's general ones. This genome's genes are matched to them by orthology.
Only part of this genome's gene assignments is listed here.
Class: Genetic Information Processing > Replication and repair

Homologous recombination (HR) is essential for the accurate repair of DNA double-strand breaks (DSBs), potentially lethal lesions. HR takes place in the late S-G2 phase of the cell cycle and involves the generation of a single-stranded region of DNA, followed by strand invasion, formation of a Holliday junction, DNA synthesis using the intact strand as a template, branch migration and resolution. It is investigated that RecA/Rad51 family proteins play a central role. The breast cancer susceptibility protein Brca2 and the RecQ helicase BLM (Bloom syndrome mutated) are tumor suppressors that maintain genome integrity, at least in part, through HR.

Genes
pnp (KJF94_00475): polyribonucleotide nucleotidyltransferase [K00962; EC 2.7.7.8]
ruvC (KJF94_20250): crossover junction endodeoxyribonuclease RuvC [K01159; EC 3.1.21.10]
dnaB (KJF94_29335): replicative DNA helicase [K02314; EC 5.6.2.3]
dnaG (KJF94_23925): DNA primase [K02316; EC 2.7.7.101]
polA (KJF94_26840): DNA polymerase I [K02335; EC 2.7.7.7]
dnaE (KJF94_02635): DNA polymerase III subunit alpha [K02337; EC 2.7.7.7]
dnaN (KJF94_26575): DNA polymerase III subunit beta [K02338; EC 2.7.7.7]
KJF94_21115: DNA polymerase III subunit chi [K02339; EC 2.7.7.7]
KJF94_22945: DNA polymerase III subunit delta [K02340; EC 2.7.7.7]
KJF94_18250: DNA polymerase III subunit delta' [K02341; EC 2.7.7.7]
dnaQ (KJF94_12350): DNA polymerase III subunit epsilon [K02342; EC 2.7.7.7]
KJF94_22770: 3'-5' exonuclease [K02342; EC 2.7.7.7]
KJF94_24115: 3'-5' exonuclease [K02342; EC 2.7.7.7]
dnaX (KJF94_06075): DNA polymerase III subunit gamma/tau [K02343; EC 2.7.7.7]
ssb (KJF94_07055): single-stranded DNA-binding protein [K03111]
KJF94_23400: single-stranded DNA-binding protein [K03111]
KJF94_10325: AAA family ATPase [K03546]
KJF94_10330: exonuclease SbcCD subunit D C-terminal domain-containing protein [K03547]
ruvA (KJF94_20245): Holliday junction branch migration protein RuvA [K03550]
ruvB (KJF94_20240): Holliday junction branch migration DNA helicase RuvB [K03551; EC 5.6.2.4]
recA (KJF94_02840): recombinase RecA [K03553]
recX (KJF94_02845): recombination regulator RecX [K03565]
recD (KJF94_00040): exodeoxyribonuclease V subunit alpha [K03581; EC 3.1.11.5]
recB (KJF94_00035): exodeoxyribonuclease V subunit beta [K03582; EC 3.1.11.5]
recC (KJF94_00030): exodeoxyribonuclease V subunit gamma [K03583; EC 3.1.11.5]
recO (KJF94_21075): DNA repair protein RecO [K03584]
recF (KJF94_26580): DNA replication/repair protein RecF [K03629]
recN (KJF94_00355): DNA repair protein RecN [K03631]
recQ (KJF94_04340): DNA helicase RecQ [K03654; EC 5.6.2.4]
KJF94_27765: ATP-dependent DNA helicase [K03654; EC 5.6.2.4]
recG (KJF94_25880): ATP-dependent DNA helicase RecG [K03655; EC 5.6.2.4]
uvrD (KJF94_26285): DNA helicase II [K03657; EC 5.6.2.4]
KJF94_28535: primosomal protein N' [K04066; EC 5.6.2.4]
recR (KJF94_06090): recombination mediator RecR [K06187]
recJ (KJF94_02235): single-stranded-DNA-specific exonuclease RecJ [K07462; EC 3.1.-.-]
